Murein Recycling in Pseudarthrobacter sulfonivorans Ar51
Subsystem of EMBL GEMs Pseudarthrobacter sulfonivorans Ar51, a genome-scale metabolic model of Pseudarthrobacter sulfonivorans Ar51. It holds 11 reactions and 9 genes.
The model file names no subsystems; reactions are grouped by the subsystem or pathway that their identifiers have in BiGG, VMH, KEGG or MetaCyc, so a group may be only a fragment of its pathway.

1. Murein D,D-endopeptidase (murein5px4p) (periplasm) (MDDEP3pp)
   H2O + Two disacharide linked murein units, pentapeptide crosslinked tetrapeptide (A2pm->D-ala) (middle of chain) -> Two linked disacharide pentapeptide and tetrapeptide murein units (uncrosslinked, middle of chain)  (periplasm)
   Genes: WP_058930412.1

2. Murein D,D-endopeptidase (murein4px4px4p) (periplasm) (MDDEP4pp)
   H2O + Three disacharide linked murein units (tetrapeptide crosslinked tetrapeptide (A2pm->D-ala) & tetrapeptide corsslinked tetrapeptide (A2pm->D-ala)) (middle of chain) -> Three disacharide linked murein units (tetrapeptide crosslinked tetrapeptide (A2pm->D-ala), one uncrosslinked tetrapaptide) (middle of chain)  (periplasm)
   Genes: WP_058930412.1

3. Murein lytic transglycosylase (murein4px4p4p) (periplasm) (MLTGY4pp)
   Three disacharide linked murein units (tetrapeptide crosslinked tetrapeptide (A2pm->D-ala), one uncrosslinked tetrapaptide) (middle of chain) -> N-Acetyl-D-glucosamine(anhydrous)N-Acetylmuramyl-tetrapeptide + Two disacharide linked murein units, tetrapeptide corsslinked tetrapeptide (A2pm->D-ala) (middle of chain)  (periplasm)
   Genes: WP_058929392.1

4. N-Acetyl-D-glucosamine(anhydrous)N-Acetylmuramyl-tetrapeptide L,D-carboxypeptidase (periplasmic) (AGM4PCPpp)
   N-Acetyl-D-glucosamine(anhydrous)N-Acetylmuramyl-tetrapeptide + H2O -> D-Alanine + N-Acetyl-D-glucosamine(anhydrous)N-Acetylmuramyl-tripeptide  (periplasm)

5. N-Acetyl-D-glucosamine(anhydrous)N-Acetylmuramyl-tripeptide amidase (periplasm) (AGM3PApp)
   N-Acetyl-D-glucosamine(anhydrous)N-Acetylmuramyl-tripeptide + H2O -> L-alanine-D-glutamate-meso-2,6-diaminoheptanedioate + N-Acetyl-D-glucosamine(anhydrous)N-Acetylmuramic acid  (periplasm)

6. Tripeptide (LalaDgluMdap) transport via ABC system (periplasm) (3PEPTabcpp)
   ATP [cytosol] + H2O [cytosol] + L-alanine-D-glutamate-meso-2,6-diaminoheptanedioate [periplasm] -> L-alanine-D-glutamate-meso-2,6-diaminoheptanedioate [cytosol] + ADP [cytosol] + H+ [cytosol] + Phosphate [cytosol]
   Genes: WP_058930734.1 and WP_058931016.1 and WP_058931017.1 and WP_058931837.1 and WP_083510366.1

7. UDP-N-acetylmuramate:L-alanyl-gamma-D-glutamyl-meso-diaminopimelate ligase (UM3PL)
   L-alanine-D-glutamate-meso-2,6-diaminoheptanedioate + ATP + UDP-N-acetylmuramate -> ADP + H+ + Phosphate + UDP-N-acetylmuramoyl-L-alanyl-D-gamma-glutamyl-meso-2,6-diaminopimelate  (cytosol)

8. Murein D,D-endopeptidase (murein4px4p) (periplasm) (MDDEP1pp)
   H2O + Two disacharide linked murein units, tetrapeptide corsslinked tetrapeptide (A2pm->D-ala) (middle of chain) -> Two linked disacharide tetrapeptide murein units (uncrosslinked, middle of chain)  (periplasm)
   Genes: WP_058930412.1

9. Murein lytic transglycosylase (murein4p4p) (periplasm) (MLTGY1pp)
   Two linked disacharide tetrapeptide murein units (uncrosslinked, middle of chain) -> 2 N-Acetyl-D-glucosamine(anhydrous)N-Acetylmuramyl-tetrapeptide  (periplasm)
   Genes: WP_058929392.1

10. Murein L,D-endopeptidase (murein5px3p) (periplasm) (MLDEP2pp)
   H2O + Two disacharide linked murein units, pentapeptide corsslinked tripeptide (A2pm->A2pm) (middle of chain) -> Two linked disacharide pentapeptide and tripeptide murein units (uncrosslinked, middle of chain)  (periplasm)
   Genes: WP_058929489.1 or WP_058929974.1

11. Murein lytic transglycosylase (murein4p3p) (periplasm) (MLTGY2pp)
   Two linked disacharide tetrapeptide and tripeptide murein units (uncrosslinked, middle of chain) -> N-Acetyl-D-glucosamine(anhydrous)N-Acetylmuramyl-tripeptide + N-Acetyl-D-glucosamine(anhydrous)N-Acetylmuramyl-tetrapeptide  (periplasm)
   Genes: WP_058929392.1